Organism: Kribbella voronezhensis. Proteins placed by automatic annotation (unreviewed entries).

Sub-pathway: (S)-allantoin from urate
Step 1 of 3: factor independent urate hydroxylase (EC 1.7.3.3). Genes: EV138_6110 (A0A4R7SY52)
  urate + O2 + H2O = 5-hydroxyisourate + H2O2 [RHEA:21368]

Not placed at a step:
Other members. Genes: EV138_6117 (A0A4V3FIT2)

Pathway: urate degradation (purine metabolism) in Kribbella voronezhensis.
